L-threonine biosynthesis in Flagellimonas hymeniacidonis

Class: Amino-acid biosynthesis. Proteins placed by automatic annotation (unreviewed entries).

Sub-pathway: L-threonine from L-aspartate
Step 1 of 5: aspartate kinase (EC 2.7.2.4). Genes: FVB32_03340 (A0A5C8V7I5)
  L-aspartate + ATP = 4-phospho-L-aspartate + ADP [RHEA:23776]
Step 1 of 5: aspartate kinase (EC 2.7.2.4); homoserine dehydrogenase (EC 1.1.1.3). Genes: thrA (FVB32_16510, A0A5C8V6L4), thrA (FVB32_01395, A0A5C8V6T8)
  L-aspartate + ATP = 4-phospho-L-aspartate + ADP [RHEA:23776]
  L-homoserine + NAD(+) = L-aspartate 4-semialdehyde + NADH + H(+) [RHEA:15757]
  L-homoserine + NADP(+) = L-aspartate 4-semialdehyde + NADPH + H(+) [RHEA:15761]
Step 2 of 5: aspartate-semialdehyde dehydrogenase (EC 1.2.1.11). Genes: asd (FVB32_05725, A0A5C8VAF5)
  L-aspartate 4-semialdehyde + phosphate + NADP(+) = 4-phospho-L-aspartate + NADPH + H(+) [RHEA:24284]
Step 4 of 5: homoserine kinase (EC 2.7.1.39). Genes: thrB (FVB32_16515, A0A5C8V5U8)
  L-homoserine + ATP = O-phospho-L-homoserine + ADP + H(+) [RHEA:13985]
Step 5 of 5: threonine synthase (EC 4.2.3.1). Genes: thrC (FVB32_16520, A0A5C8V508)
  O-phospho-L-homoserine + H2O = L-threonine + phosphate [RHEA:10840]
